Citrobacter sp. RHB20-C16
=========================

Carbohydrate-active enzymes of this genome, by CAZy family (locus or protein name [GenBank protein]).
Taxonomy ID: 2742621
Lineage: cellular organisms; Bacteria; Pseudomonadati; Pseudomonadota; Gammaproteobacteria; Enterobacterales; Enterobacteriaceae; Citrobacter; unclassified Citrobacter
Glycoside Hydrolases (GH) in 46 proteins; GlycosylTransferases (GT) in 44 proteins; Carbohydrate Esterases (CE) in 5 proteins; Carbohydrate-Binding Modules (CBM) in 9 proteins

GH1 (4): HVX64_00245 [QMK76338.1]; HVX64_16790 [QMK79347.1]; HVX64_18090 [QMK79577.1]; HVX64_19235 (BglA) [QMK79785.1]
GH2 (1): HVX64_05970 [QMK77381.1]
GH3 (2): HVX64_10205 (NagZ) [QMK78150.1]; HVX64_14965 (BglX) [QMK79010.1]
GH4 (2): HVX64_00605 [QMK76398.1]; HVX64_10690 [QMK78232.1]
GH8 (1): HVX64_01205 (BcsZ) [QMK76509.1]
GH13 (4): HVX64_20135 (TreC) [QMK79947.1]; HVX64_14080 (AmyA) [QMK78857.1]; HVX64_00975 (MalS) [QMK76466.1]; HVX64_12605 [QMK78591.1]
GH18 (1): HVX64_10530 [QMK78206.1]
GH19 (1): HVX64_17610 [QMK79490.1]
GH23 (4): HVX64_13235 (EmtA) [QMK78704.1]; HVX64_04645 (SltY) [QMK77136.1]; HVX64_04410 (MltC) [QMK80556.1]; HVX64_17100 (MltF) [QMK79406.1]
GH23+CBM50+CBM50 (1): HVX64_05765 (MltD) [QMK77346.1]
GH24 (2): HVX64_22150 [QMK80754.1]; HVX64_07100 [QMK80576.1]
GH31 (3): HVX64_00590 (YicI) [QMK76395.1]; HVX64_08690 [QMK77878.1]; HVX64_22535 [QMK80759.1]
GH37 (2): HVX64_01280 (TreF) [QMK76523.1]; HVX64_13215 [QMK78700.1]
GH38 (1): HVX64_08225 (MngB) [QMK77795.1]
GH43 (1): HVX64_05270 [QMK77254.1]
GH43+CBM91 (1): HVX64_19705 [QMK79870.1]
GH65 (1): HVX64_12570 [QMK78584.1]
GH73 (1): HVX64_10070 (FlgJ) [QMK78126.1]
GH77 (1): HVX64_01755 (MalQ) [QMK76613.1]
GH102 (1): HVX64_18515 (MltA) [QMK79659.1]
GH103 (1): HVX64_18015 (MltB) [QMK79562.1]
GH105 (1): HVX64_13755 [QMK78802.1]
GH186 (2): HVX64_09910 (MdoG) [QMK80608.1]; HVX64_12200 [QMK78516.1]
GHnc (4): HVX64_15940 [QMK79199.1]; HVX64_00115 [QMK76314.1]; HVX64_00980 [QMK76467.1]; HVX64_10155 (YceG) [QMK78142.1]
GT2 (9): HVX64_09915 (MdoH) [QMK78096.1]; HVX64_14760 (WcaA) [QMK78972.1]; HVX64_14645 [QMK78950.1]; HVX64_00805 [QMK76436.1]; HVX64_01195 (BcsA) [QMK76507.1]; HVX64_15570 (ArnC) [QMK79127.1]; HVX64_01425 [QMK76551.1]; HVX64_23020 [QMK80462.1]; HVX64_14740 (WcaE) [QMK78968.1]
GT4 (6): HVX64_23035 [QMK80465.1]; HVX64_14685 (WcaL) [QMK78958.1]; HVX64_00730 [QMK76422.1]; HVX64_14635 [QMK78948.1]; HVX64_00745 (WaaB) [QMK80521.1]; HVX64_14715 (WcaI) [QMK78964.1]
GT5 (1): HVX64_01675 (GlgA) [QMK76598.1]
GT8 (2): HVX64_00750 (WaaO) [QMK76425.1]; HVX64_00755 [QMK76426.1]
GT9 (4): HVX64_00770 [QMK76429.1]; HVX64_00785 (RfaF) [QMK76432.1]; HVX64_00725 (RfaQ) [QMK76421.1]; HVX64_00780 (RfaC) [QMK76431.1]
GT19 (1): HVX64_05615 (LpxB) [QMK77321.1]
GT20 (1): HVX64_13870 (OtsA) [QMK78823.1]
GT26 (1): HVX64_22895 (RffM) [QMK80439.1]
GT28 (1): HVX64_05170 (MurG) [QMK77234.1]
GT30 (1): HVX64_00720 (WaaA) [QMK76420.1]
GT35 (2): HVX64_01750 (MalP) [QMK76612.1]; HVX64_01680 (GlgP) [QMK76599.1]
GT51 (4): HVX64_05460 (MrcB) [QMK77290.1]; HVX64_01845 (MrcA) [QMK76631.1]; HVX64_16900 (PbpC) [QMK79368.1]; HVX64_02635 (MtgA) [QMK76777.1]
GT52 (1): HVX64_00740 [QMK76424.1]
GT56 (1): HVX64_22905 [QMK80441.1]
GT73 (1): HVX64_00765 (WaaZ) [QMK76428.1]
GT83 (1): HVX64_15585 (ArnT) [QMK79130.1]
GT119 (2): HVX64_05165 (FtsW) [QMK77233.1]; HVX64_07715 (MrdB) [QMK77706.1]
GT120 (1): HVX64_22900 (WzyE) [QMK80440.1]
GT121 (1): HVX64_00775 [QMK76430.1]
GT123 (1): HVX64_14650 [QMK78951.1]
GTnc (2): HVX64_14750 (WcaC) [QMK78970.1]; HVX64_16635 [QMK79318.1]
CE8 (1): HVX64_08425 [QMK77827.1]
CE9 (3): HVX64_02985 (NagA) [QMK76843.1]; HVX64_16260 (NagA) [QMK79256.1]; HVX64_07875 (NagA) [QMK77730.1]
CE11 (1): HVX64_05200 (LpxC) [QMK77240.1]
CBM34+GH13 (1): HVX64_06200 (MalZ) [QMK77425.1]
CBM48+GH13 (2): HVX64_01660 (GlgB) [QMK76595.1]; HVX64_01665 (GlgX) [QMK76596.1]
CBM50 (4): HVX64_18235 (NlpD) [QMK79604.1]; HVX64_19065 [QMK79753.1]; HVX64_13665 (MepM) [QMK78785.1]; HVX64_17820 (LysM) [QMK80712.1]